Reactions with no subsystem in Ureaplasma canigenitalium ATCC 51252
Subsystem of EMBL GEMs Ureaplasma canigenitalium ATCC 51252, a genome-scale metabolic model of Ureaplasma canigenitalium ATCC 51252. It holds 7 reactions and 1 gene.

1. L-alanine dehydrogenase, EC 1.4.1.1
   H+ + NADH + Ammonium + Pyruvate → L-Alanine + H2O + NAD+  (cytosol)

2. Biomass reaction
   0.000215957 10-Formyltetrahydrofolate + 0.497466 L-Alanine + 0.000215957 S-Adenosyl-L-methionine + 0.286451 L-Arginine + 0.233442 L-Asparagine + 0.233442 L-Aspartate + 52.4155 ATP + 0.00504062 Calcium + 0.00504062 Chloride + 0.000557809 CoA + 9.68419e-05 Co2+ + 0.129292 CTP + 0.000686609 Cu2+ + 0.0886878 L-Cysteine + 0.0253397 DATP + 0.0261638 DCTP + 0.0261638 DGTP + 0.0253397 DTTP + 0.000215957 FAD + 0.00650293 Fe2+ + 0.00756142 Fe3+ + 0.254849 L-Glutamine + 0.254849 L-Glutamate + 0.59329 Glycine + 0.208303 GTP + 47.0666 H2O + 0.0917461 L-Histidine + 0.281354 L-Isoleucine + 0.189029 Potassium + 0.436303 L-Leucine + 0.332324 L-Lysine + 0.148832 L-Methionine + 0.00840103 Magnesium + 0.000215957 5,10-Methylenetetrahydrofolate + 0.000669178 Mn2+ + 9.68419e-05 Menaquinol 8 + 0.00177318 NAD+ + 0.000432883 NADP+ + 0.179414 L-Phenylalanine + 0.214074 L-Proline + 0.000215957 Pyridoxal 5'-phosphate + 0.000215957 Riboflavin + 0.208977 L-Serine + 0.004201 Sulfate + 0.000215957 5,6,7,8-Tetrahydrofolate + 0.000215957 Thiamine diphosphate + 0.245675 L-Threonine + 0.0550478 L-Tryptophan + 0.133541 L-Tyrosine + 0.0968419 Undecaprenyl-diphospho-N-acetylmuramoyl-(N-acetylglucosamine)-L-ala-D-glu-meso-2,6-diaminopimeloyl-D-ala-D-ala + 0.139553 UTP + 0.409798 L-Valine + 0.000330231 Zinc → 52.2462 ADP + 52.2462 H+ + 52.242 Phosphate + 0.749462 Diphosphate  (cytosol)

3. Hydroxymethylglutaryl CoA synthase (ir), EC 2.3.3.10
   Acetoacetyl-CoA + Acetyl-CoA + H2O → CoA + H+ + Hydroxymethylglutaryl CoA  (cytosol)

4. Hydroxymethylglutaryl CoA reductase (ir), EC 1.1.1.34
   2 H+ + 2 NADPH + Hydroxymethylglutaryl CoA → CoA + 2 NADP+ + R Mevalonate  (cytosol)

5. Nicotinate phosphoribosyltransferase
   Nicotinate D-ribonucleotide + Diphosphate ⇌ H+ + Nicotinate + 5-Phospho-alpha-D-ribose 1-diphosphate  (cytosol)

6. Phosphoglycerate kinase
   3-Phospho-D-glyceroyl phosphate + ADP ⇌ 3-Phospho-D-glycerate + ATP  (cytosol)

7. Phosphoglycerate mutase, EC 5.4.2.12
   3-Phospho-D-glycerate ⇌ D-Glycerate 2-phosphate  (cytosol)
   Genes: WP_031488909.1